Biotin biosynthesis in Aureimonas ureilytica

Class: Cofactor biosynthesis. Proteins placed by automatic annotation (unreviewed entries).

Sub-pathway: biotin from 7,8-diaminononanoate
Step 2 of 2: biotin synthase (EC 2.8.1.6). Genes: bioB (NS365_04220, A0A175RWM4)
  (4R,5S)-dethiobiotin + (sulfur carrier)-SH + 2 reduced [2Fe-2S]-[ferredoxin] + 2 S-adenosyl-L-methionine = (sulfur carrier)-H + biotin + 2 5'-deoxyadenosine + 2 L-methionine + 2 oxidized [2Fe-2S]-[ferredoxin] [RHEA:22060]
